Pyrimidine biosynthesis in Candidatus Sungbacteria bacterium

Genome GCA_016432465.1 (Other_Bacteria); 6 of 10 orthologous groups present.

- PyrB, Asparta (COG0540; Hte carbamoyltransferase, catalytic subunit): HYW89_03740 (QQG45085.1, 311 aa)
- PyrE, Orotate phosphoribosyltransferase (COG0461; EC 2.4.2.10): HYW89_00270 (QQG45363.1, 230 aa)
  orotidine 5'-phosphate + diphosphate = orotate + 5-phospho-alpha-D-ribose 1-diphosphate
- PyrF, Orotidine-5'-phosphate decarboxylase (COG0284; EC 4.1.1.23): HYW89_00280 (QQG45365.1, 245 aa)
  orotidine 5'-phosphate + H(+) = UMP + CO2
- Adk, Adenylate kinase (COG0563; EC 2.7.4.3): HYW89_02420 (QQG45730.1, 539 aa), HYW89_03505 (QQG45042.1, 205 aa)
  AMP + ATP = 2 ADP
- Ndk, Nucleoside diphosphate kinase (COG0105; EC 2.7.4.6): HYW89_03315 (QQG45007.1, 199 aa)
  (1) a ribonucleoside 5'-diphosphate + ATP = a ribonucleoside 5'-triphosphate + ADP. (2) a 2'-deoxyribonucleoside 5'-diphosphate + ATP = a 2'-deoxyribonucleoside 5'-triphosphate + ADP
- PyrG, CTP synthase (UTP-ammonia lyase) (COG0504; EC 6.3.4.2): HYW89_04765 (QQG45278.1, 551 aa)
  UTP + L-glutamine + ATP + H2O = CTP + L-glutamate + ADP + phosphate + 2 H(+)
Not found in this genome: PyrC (COG0418), AllB (COG0044), PyrD (COG0167), PyrH (COG0528)
